# Glycolysis / Gluconeogenesis - Mycobacterium hainanense
KEGG pathway mhaf00010
Organism: Mycobacterium hainanense (Prokaryotes > Bacteria > Actinomycetota > Mycobacterium)
Projected from a reference pathway through KEGG orthologs, so not all of it need apply to this organism.
Only part of this genome's gene assignments is listed here.
Class: Metabolism > Carbohydrate metabolism

Glycolysis (Embden-Meyerhof pathway), glucose => pyruvate (module M00001, complete in this genome)
1. alpha-D-Glucose => alpha-D-Glucose 6-phosphate. Polyphosphate + alpha-D-Glucose <=> Polyphosphate + alpha-D-Glucose 6-phosphate (R02189, EC 2.7.1.63). Catalysed by polyphosphate glucokinase: ppgK (ACEL92_17525).
2. alpha-D-Glucose 6-phosphate <=> D-Fructose 6-phosphate (R13199, EC 5.3.1.9). Catalysed by glucose-6-phosphate isomerase: pgi (ACEL92_05590).
3. D-Fructose 6-phosphate => D-Fructose 1,6-bisphosphate. Reaction R00756 or R05805.
4. D-Fructose 1,6-bisphosphate <=> Glycerone phosphate + D-Glyceraldehyde 3-phosphate (R01068, EC 4.1.2.13). Catalysed by fructose-bisphosphate aldolase, class II: fbaA (ACEL92_24535).
5. Glycerone phosphate <=> D-Glyceraldehyde 3-phosphate. D-Glyceraldehyde 3-phosphate <=> Glycerone phosphate (R01015, EC 5.3.1.1). Catalysed by triosephosphate isomerase (TIM): tpiA (ACEL92_16170).
6. D-Glyceraldehyde 3-phosphate <=> 3-Phospho-D-glyceroyl phosphate. D-Glyceraldehyde 3-phosphate + Orthophosphate + NAD+ <=> 3-Phospho-D-glyceroyl phosphate + NADH + H+ (R01061, EC 1.2.1.12). Catalysed by glyceraldehyde 3-phosphate dehydrogenase (phosphorylating): gap (ACEL92_16180).
7. 3-Phospho-D-glyceroyl phosphate <=> 3-Phospho-D-glycerate. ATP + 3-Phospho-D-glycerate <=> ADP + 3-Phospho-D-glyceroyl phosphate (R01512, EC 2.7.2.3). Catalysed by phosphoglycerate kinase: pgk (ACEL92_16175).
8. 3-Phospho-D-glycerate <=> 2-Phospho-D-glycerate. Reaction R01518.
9. 2-Phospho-D-glycerate <=> Phosphoenolpyruvate. 2-Phospho-D-glycerate <=> Phosphoenolpyruvate + H2O (R00658, EC 4.2.1.11). Catalysed by enolase 1/2/3: eno (ACEL92_06220).
10. Phosphoenolpyruvate => Pyruvate. ATP + Pyruvate <=> ADP + Phosphoenolpyruvate (R00200, EC 2.7.1.40). Catalysed by pyruvate kinase: pyk (ACEL92_15290).

Pyruvate oxidation, pyruvate => acetyl-CoA (module M00307, complete in this genome)
1. Pyruvate + Thiamin diphosphate => 2-(alpha-Hydroxyethyl)thiamine diphosphate. Pyruvate + Thiamin diphosphate <=> 2-(alpha-Hydroxyethyl)thiamine diphosphate + CO2 (R00014, EC 1.2.4.1). Catalysed by pyruvate dehydrogenase E1 component: ACEL92_19885.
2. 2-(alpha-Hydroxyethyl)thiamine diphosphate + Enzyme N6-(lipoyl)lysine <=> [Dihydrolipoyllysine-residue acetyltransferase] S-acetyldihydrolipoyllysine + Thiamin diphosphate (R03270, EC 1.2.4.1). Catalysed by pyruvate dehydrogenase E1 component: ACEL92_19885.
3. [Dihydrolipoyllysine-residue acetyltransferase] S-acetyldihydrolipoyllysine <=> Acetyl-CoA + Enzyme N6-(dihydrolipoyl)lysine. Acetyl-CoA + Enzyme N6-(dihydrolipoyl)lysine <=> CoA + [Dihydrolipoyllysine-residue acetyltransferase] S-acetyldihydrolipoyllysine (R02569, EC 2.3.1.12). Catalysed by pyruvate dehydrogenase E2 component (dihydrolipoyllysine-residue acetyltransferase): sucB (ACEL92_11300).
Alternative to steps 1-3: Pyruvate => Acetyl-CoA. Pyruvate + CoA + NAD+ <=> Acetyl-CoA + CO2 + NADH + H+ (R00209, EC 1.2.1.104). Catalysed by pyruvate dehydrogenase E1 component: ACEL92_19885; dihydrolipoyl dehydrogenase: lpdA (ACEL92_24030); pyruvate dehydrogenase E2 component (dihydrolipoyllysine-residue acetyltransferase): sucB.
4. Enzyme N6-(dihydrolipoyl)lysine <=> Enzyme N6-(lipoyl)lysine. Enzyme N6-(dihydrolipoyl)lysine + NAD+ <=> Enzyme N6-(lipoyl)lysine + NADH + H+ (R07618, EC 1.8.1.4). Catalysed by dihydrolipoyl dehydrogenase: lpdA.

Further reactions
D-Fructose 1,6-bisphosphate => D-Fructose 6-phosphate. D-Fructose 1,6-bisphosphate + H2O <=> D-Fructose 6-phosphate + Orthophosphate (R00762, EC 3.1.3.11). Catalysed by fructose-1,6-bisphosphatase II: glpX (ACEL92_06545).
beta-D-Glucose => beta-D-Glucose 6-phosphate. Polyphosphate + beta-D-Glucose <=> Polyphosphate + beta-D-Glucose 6-phosphate (R02187, EC 2.7.1.63). Catalysed by polyphosphate glucokinase: ppgK.
alpha-D-Glucose 6-phosphate <=> beta-D-Glucose 6-phosphate (R02739, EC 5.3.1.9). Catalysed by glucose-6-phosphate isomerase: pgi.
alpha-D-Glucose 6-phosphate <=> beta-D-Fructose 6-phosphate (R02740, EC 5.3.1.9). Catalysed by glucose-6-phosphate isomerase: pgi.
Acetate => Acetyl-CoA. ATP + Acetate + CoA <=> AMP + Diphosphate + Acetyl-CoA (R00235, EC 6.2.1.1). Catalysed by acetyl-CoA synthetase: acs (ACEL92_02520).
Acetaldehyde <=> Acetate. Acetaldehyde + NAD+ + H2O <=> Acetate + NADH + H+ (R00710, EC 1.2.1.3). Catalysed by aldehyde dehydrogenase (NAD+): ACEL92_09450.
Acetaldehyde <=> Acetate. Acetaldehyde + NADP+ + H2O <=> Acetate + NADPH + H+ (R00711, EC 1.2.1.-). Catalysed by aldehyde dehydrogenase: ACEL92_24050.
D-Glucose 1-phosphate <=> alpha-D-Glucose 6-phosphate (R00959, EC 5.4.2.2). Catalysed by phosphoglucomutase: pgm (ACEL92_19960).

Modules complete in this genome
Glycolysis, core module involving three-carbon compounds (M00002)
Gluconeogenesis, oxaloacetate => fructose-6P (M00003)
Glycolysis (Embden-Meyerhof pathway), glucose => pyruvate (M00001)
Pyruvate oxidation, pyruvate => acetyl-CoA (M00307)
